EMBL GEMs Aureimonas altamirensis DSM 21988: Nucleotides and nucleic acids
Organism: Aureimonas altamirensis DSM 21988
7 reactions and 6 genes.
The model file names no subsystems; reactions are grouped by the subsystem or pathway that their identifiers have in BiGG, VMH, KEGG or MetaCyc, so a group may be only a fragment of its pathway.

- H2O + 3'-AMP => Adenosine + Phosphate in the cytosol. 3  nucleotidase  3  AMP (EC 3.1.3.6), encoded by WP_060601575.1.
- H2O + 3'-UMP => Phosphate + Uridine in the cytosol. 3  nucleotidase  3  UMP (EC 3.1.3.6), encoded by WP_060601575.1.
- H2O + 3'-cmp => Cytidine + Phosphate in the cytosol. 3  nucleotidase  3  cMP (EC 3.1.3.6), encoded by WP_060601575.1.
- H2O + 3'-GMP => Guanosine + Phosphate in the cytosol. 3  nucleotidase  guanosine 3  phosphate (EC 3.1.3.6), encoded by WP_060601575.1.
- ATP + N2-Formyl-N1-(5-phospho-D-ribosyl)glycinamide + L-Glutamine + H2O => ADP + 2-(Formamido)-N1-(5-phospho-D-ribosyl)acetamidine + L-Glutamate + 2 H+ + Phosphate in the cytosol. Phosphoribosylformylglycinamidine synthase (EC 6.3.5.3), encoded by WP_060600720.1 and WP_060600726.1 and WP_060600729.1.
- ATP + 2-(Formamido)-N1-(5-phospho-D-ribosyl)acetamidine => ADP + 5-amino-1-(5-phospho-D-ribosyl)imidazole + H+ + Phosphate in the cytosol. Phosphoribosylaminoimidazole synthetase (EC 6.3.3.1), encoded by WP_060607345.1.
- 2 H2O + O2 + Urate => Allantoin + CO2 + Hydrogen peroxide in the cytosol. Uricase (EC 1.7.3.3), encoded by WP_060607852.1.